Photosynthesis > photophosphorylation > photosystem II > assembly > thioredoxin (TRX-M)
Trochodendron aralioides, MapMan bin assignment (PLAZA 5.0)

Identifier: 1.1.1.3.22
Parent bin: Photosynthesis > photophosphorylation > photosystem II > assembly

Genes assigned to this bin (6):
TAR628G1599, TAR628G1534, TAR629G0153, TAR376G0020, TAR381G0630, TAR626G1587
